Tricarboxylic acid cycle in Arachidicoccus ginsenosidivorans

Class: Carbohydrate metabolism. Proteins placed by automatic annotation (unreviewed entries).

Sub-pathway: (S)-malate from fumarate
Step 1 of 1: fumarate hydratase (EC 4.2.1.2). Genes: fumC (FSB73_13350, A0A5B8VMW1)
  (S)-malate = fumarate + H2O [RHEA:12460]

Sub-pathway: oxaloacetate from (S)-malate (quinone route)
Step 1 of 1: malate dehydrogenase (quinone) (EC 1.1.5.4). Genes: mqo (FSB73_09890, A0A5B8VKR5)
  (S)-malate + a quinone = a quinol + oxaloacetate [RHEA:46012]

Sub-pathway: isocitrate from oxaloacetate
Step 1 of 2: citrate synthase (unknown stereospecificity) (EC 2.3.3.16); citrate (Si)-synthase (EC 2.3.3.1); 2-methylcitrate synthase (EC 2.3.3.5). Genes: prpC (FSB73_05900, A0A5B8VJS9)
  oxaloacetate + acetyl-CoA + H2O = citrate + CoA + H(+) [RHEA:16845]
  propanoyl-CoA + oxaloacetate + H2O = (2S,3S)-2-methylcitrate + CoA + H(+) [RHEA:23780]
Step 2 of 2: aconitate hydratase (EC 4.2.1.3). Genes: FSB73_02680 (A0A5B8VIC9)
  citrate = D-threo-isocitrate [RHEA:10336]

Sub-pathway: succinate from succinyl-CoA (ligase route)
Step 1 of 1: succinate--CoA ligase (ADP-forming) (EC 6.2.1.5); succinate--CoA ligase (GDP-forming) (EC 6.2.1.4). Genes: sucD (FSB73_01945, A0A5B8VGL1), sucC (FSB73_14640, A0A5B8VN00)
  succinate + ATP + CoA = succinyl-CoA + ADP + phosphate [RHEA:17661]
  GTP + succinate + CoA = succinyl-CoA + GDP + phosphate [RHEA:22120]

Not placed at a step:
Other members. Genes: FSB73_09165 (A0A5B8VSJ3)
